Organism: Mycobacterium innocens. Proteins placed by automatic annotation (unreviewed entries).

Sub-pathway: alpha-ribazole from 5,6-dimethylbenzimidazole
Step 1 of 2: nicotinate-nucleotide--dimethylbenzimidazole phosphoribosyltransferase (EC 2.4.2.21). Genes: cobT (LAUMK13_03116, A0A498Q755)
  5,6-dimethylbenzimidazole + nicotinate beta-D-ribonucleotide = alpha-ribazole 5'-phosphate + nicotinate + H(+) [RHEA:11196]

Pathway: alpha-ribazole biosynthesis (nucleoside biosynthesis) in Mycobacterium innocens.
